Heme biosynthesis in Aestuariispira ectoiniformans SWCN16

Genome GCF_025136295.1 (Alphaproteobacteria); 12 of 14 orthologous groups present.

- GlnS, Glutamyl-tRNA synthetase (COG0008; EC 6.1.1.17): IF205_RS03470 (WP_259781903.1, 283 aa), IF205_RS12870 (WP_259779765.1, 464 aa), IF205_RS16650 (WP_259780481.1, 445 aa)
  tRNA(Glu) + L-glutamate + ATP = L-glutamyl-tRNA(Glu) + AMP + diphosphate
- HemA, Glutamyl-tRNA reductase (COG0373; EC 1.2.1.70): IF205_RS20265 (WP_259781172.1, 433 aa)
  (S)-4-amino-5-oxopentanoate + tRNA(Glu) + NADP(+) = L-glutamyl-tRNA(Glu) + NADPH + H(+)
- HemL, Glutamate-1-semialdehyde aminotransferase (COG0001; EC 5.4.3.8): IF205_RS11035 (WP_259779421.1, 438 aa)
  (S)-4-amino-5-oxopentanoate = 5-aminolevulinate
- HemB, Delta-aminolevulinic acid dehydratase (porphobilinogen synthase) (COG0113; EC 4.2.1.24): IF205_RS12305 (WP_259779663.1, 334 aa)
  2 5-aminolevulinate = porphobilinogen + 2 H2O + H(+)
- HemC, Porphobilinogen deaminase (COG0181; EC 2.5.1.61): IF205_RS20115 (WP_259781144.1, 304 aa)
  4 porphobilinogen + H2O = hydroxymethylbilane + 4 NH4(+)
- HemD, Uroporphyrinogen-III synthase (COG1587; EC 4.2.1.75): IF205_RS20120 (WP_259781145.1, 783 aa)
  hydroxymethylbilane = uroporphyrinogen III + H2O
- HemE, Uroporphyrinogen-III decarboxylase (COG0407; EC 4.1.1.37): IF205_RS03065 (WP_259781825.1, 345 aa)
  uroporphyrinogen III + 4 H(+) = coproporphyrinogen III + 4 CO2
- HemF, Coproporphyrinogen III oxidase, oxygen-dependent (COG0408; EC 1.3.3.3): IF205_RS05075 (WP_259782208.1, 291 aa)
  coproporphyrinogen III + O2 + 2 H(+) = protoporphyrinogen IX + 2 CO2 + 2 H2O
- HemN, Coproporphyrinogen III oxidase, SAM-dependent (COG0635; EC 1.3.98.3): IF205_RS03275 (WP_259781866.1, 383 aa), IF205_RS17105 (WP_311195703.1, 451 aa)
  coproporphyrinogen III + 2 S-adenosyl-L-methionine = protoporphyrinogen IX + 2 5'-deoxyadenosine + 2 L-methionine + 2 CO2
- HemJ, Protoporphyrinogen oxidase HemJ (COG1981; EC 1.3.99.-): IF205_RS03055 (WP_259781823.1, 141 aa)
- HemH, Protoheme ferro-lyase (ferrochelatase) (COG0276; EC 4.99.1.1): IF205_RS03060 (WP_259781824.1, 352 aa)
- CysG2, Siroheme synthase (precorrin-2 oxidase/ferrochelatase domain) (COG1648; EC 1.3.1.76): IF205_RS07415 (WP_259782651.1, 470 aa), IF205_RS19715 (WP_259781066.1, 322 aa)
  precorrin-2 + NAD(+) = sirohydrochlorin + NADH + 2 H(+)
Not found in this genome: FldA (COG0716), HemY (COG1232)
